L-phenylalanine degradation in Pseudomonas meliae

Class: Amino-acid degradation. Proteins placed by automatic annotation (unreviewed entries).

Sub-pathway: acetoacetate and fumarate from L-phenylalanine
Step 1 of 6: phenylalanine 4-monooxygenase (EC 1.14.16.1). Genes: ALO64_04222 (A0A0N8S5H0)
  (6R)-L-erythro-5,6,7,8-tetrahydrobiopterin + L-phenylalanine + O2 = (4aS,6R)-4a-hydroxy-L-erythro-5,6,7,8-tetrahydrobiopterin + L-tyrosine [RHEA:20273]
Step 4 of 6: homogentisate 1,2-dioxygenase (EC 1.13.11.5). Genes: hmgA (ALO64_03399, A0A0P9WKP1)
  homogentisate + O2 = 4-maleylacetoacetate + H(+) [RHEA:15449]

Not placed at a step:
Other members. Genes: ALO64_03398 (A0A0P9YYI4)
